Methionine and cysteine metabolism in Enterococcus faecalis ERR1203931
Subsystem of AGORA2 Enterococcus faecalis ERR1203931, a genome-scale metabolic model of Enterococcus faecalis ERR1203931, version 2.01. It holds 12 reactions and 14 genes.

reaction | equation | compartment | EC | gene rule | PMID
AHCYSNS_r: S-adenosylhomocysteine nucleosidase reversible | S-Adenosyl-L-homocysteine + H2O <-> Adenine + S-Ribosyl-L-homocysteine | cytosol | 3.2.2.9 | ERR1203931.contigs.RAST.CDS.2492 and ERR1203931.contigs.RAST.CDS.2492 | -
RHCCE: S-ribosylhomocysteine cleavage enzyme | S-Ribosyl-L-homocysteine -> 4,5-dihydroxy-2,3-pentanedione + L-homocysteine | cytosol | 4.4.1.21 | ERR1203931.contigs.RAST.CDS.1481 | -
CYSTS: Cystathionine Beta-Synthase | L-homocysteine + L-serine -> L-cystathionine + H2O | cytosol | 4.2.1.22 | ERR1203931.contigs.RAST.CDS.2595 | -
CYSTGL: Cystathionine G-Lyase | L-cystathionine + H2O -> 2-Oxobutanoate + L-cysteine + Ammonium | cytosol | 4.4.1.1 | ERR1203931.contigs.RAST.CDS.2596 | -
CYSDS: Cysteine Desulfhydrase | L-cysteine + H2O -> Hydrogen sulfide + Ammonium + Pyruvate | cytosol | 4.4.1.1 | ERR1203931.contigs.RAST.CDS.2596 or (ERR1203931.contigs.RAST.CDS.313 or ERR1203931.contigs.RAST.CDS.200) | -
CYSS: cysteine synthase | O-Acetyl-L-serine + Hydrogen sulfide -> Acetate + L-cysteine + H+ | cytosol | 2.5.1.47 | ERR1203931.contigs.RAST.CDS.2988 | -
CYSS3r: cysteine synthase (Thiosulfate) | O-Acetyl-L-serine + Reduced thioredoxin + thiosulfate(2-) <-> Acetate + L-cysteine + H+ + Sulfite + Oxidized thioredoxin | cytosol | 2.5.1.47 | ERR1203931.contigs.RAST.CDS.2988 | -
METSOXR1r: L-methionine-S-oxide reductase, reversible | L-Methionine Sulfoxide + Reduced thioredoxin <-> H2O + L-methionine + Oxidized thioredoxin | cytosol | 1.8.4.13, 1.8.4.14 | ERR1203931.contigs.RAST.CDS.2899 | -
METAT: Methionine Adenosyltransferase | ATP + H2O + L-methionine -> S-Adenosyl-L-methionine + phosphate + Diphosphate | cytosol | 2.5.1.6 | ERR1203931.contigs.RAST.CDS.162 | -
CYSTL: cystathionine b-lyase | L-cystathionine + H2O -> L-homocysteine + Ammonium + Pyruvate | cytosol | 4.4.1.8 | ERR1203931.contigs.RAST.CDS.313 or ERR1203931.contigs.RAST.CDS.200 | -
SERATi: Serine acetyltransferase (EC 2.3.1.30) | Acetyl-CoA + L-serine -> O-Acetyl-L-serine + CoA | cytosol | 2.3.1.30 | ERR1203931.contigs.RAST.CDS.1704 | -
r0060: L-Serine Ammonia-Lyase Ec:4.3.1.17 | L-serine -> Ammonium + Pyruvate | cytosol | 4.3.1.17 | (ERR1203931.contigs.RAST.CDS.2515 or ERR1203931.contigs.RAST.CDS.596) and (ERR1203931.contigs.RAST.CDS.595 or ERR1203931.contigs.RAST.CDS.2514) | -

Genes: ERR1203931.contigs.RAST.CDS.2492, ERR1203931.contigs.RAST.CDS.2596, ERR1203931.contigs.RAST.CDS.313, ERR1203931.contigs.RAST.CDS.200, ERR1203931.contigs.RAST.CDS.2988, ERR1203931.contigs.RAST.CDS.2595, ERR1203931.contigs.RAST.CDS.162, ERR1203931.contigs.RAST.CDS.2899, ERR1203931.contigs.RAST.CDS.1481, ERR1203931.contigs.RAST.CDS.1704, ERR1203931.contigs.RAST.CDS.2515, ERR1203931.contigs.RAST.CDS.596, ERR1203931.contigs.RAST.CDS.595, ERR1203931.contigs.RAST.CDS.2514